Organism: Aurantiacibacter spongiae. Proteins placed by automatic annotation (unreviewed entries).

Sub-pathway: glutathione from L-cysteine and L-glutamate
Step 2 of 2: glutathione synthase (EC 6.3.2.3). Genes: gshB (EG799_00625, A0A3N5CNZ2)
  gamma-L-glutamyl-L-cysteine + glycine + ATP = glutathione + ADP + phosphate + H(+) [RHEA:13557]

Pathway: glutathione biosynthesis (sulfur metabolism) in Aurantiacibacter spongiae.
